23S rRNA modification in Pseudopedobacter saltans DSM 12145

Genome GCF_000190735.1 (Bacteroidota); 5 of 12 orthologous groups present.

- RlmH, 23S rRNA pseudoU1915 N3-methylase RlmH (COG1576; EC 2.1.1.177): PEDSA_RS12325 (WP_013633482.1, 157 aa)
  pseudouridine(1915) in 23S rRNA + S-adenosyl-L-methionine = N(3)-methylpseudouridine(1915) in 23S rRNA + S-adenosyl-L-homocysteine + H(+)
- RlmK, 23S rRNA G2069 N7-methylase RlmK or C1962 C5-methylase RlmI (COG1092; EC 2.1.1.264): PEDSA_RS11210 (WP_013633281.1, 297 aa), PEDSA_RS14670 (WP_013633940.1, 395 aa)
  guanosine(2069) in 23S rRNA + S-adenosyl-L-methionine = N(2)-methylguanosine(2069) in 23S rRNA + S-adenosyl-L-homocysteine + H(+)
- RlmL, 23S rRNA G2445 N2-methylase RlmL (COG0116; EC 2.1.1.173): PEDSA_RS15640 (WP_013634135.1, 387 aa)
  guanosine(2445) in 23S rRNA + S-adenosyl-L-methionine = N(2)-methylguanosine(2445) in 23S rRNA + S-adenosyl-L-homocysteine + H(+)
- RlmN, 23S rRNA A2503 and tRNA A37 adenine C2-methylase RlmN (COG0820; EC 2.1.1.192): PEDSA_RS16395 (WP_013634282.1, 351 aa)
  (1) adenosine(2503) in 23S rRNA + 2 reduced [2Fe-2S]-[ferredoxin] + 2 S-adenosyl-L-methionine = 2-methyladenosine(2503) in 23S rRNA + 5'-deoxyadenosine + L-methionine + 2 oxidized [2Fe-2S]-[ferredoxin] + S-adenosyl-L-homocysteine. (2) adenosine(37) in tRNA + 2 reduced [2Fe-2S]-[ferredoxin] + 2 S-adenosyl-L-methionine = 2-methyladenosine(37) in tRNA + 5'-deoxyadenosine + L-methionine + 2 oxidized [2Fe-2S]-[ferredoxin] + S-adenosyl-L-homocysteine
- RluA, 23S rRNA- or tRNA-specific pseudouridine synthase RluA (COG0564; EC 5.4.99.28;EC 5.4.99.29): PEDSA_RS02555 (WP_013631589.1, 238 aa), PEDSA_RS08515 (WP_218916231.1, 524 aa), PEDSA_RS09655 (WP_013632972.1, 228 aa), PEDSA_RS10580 (WP_013633156.1, 342 aa), PEDSA_RS18065 (WP_013634610.1, 235 aa)
  uridine(32) in tRNA = pseudouridine(32) in tRNA; uridine(746) in 23S rRNA = pseudouridine(746) in 23S rRNA
Not found in this genome: RlmE (COG0293), RlmF (COG3129), RlmJ (COG2961), RlmM (COG2933), RlhA (COG0826), MrnC (COG1939), YhaM (COG3481)
